MapMan bin: Protein biosynthesis > organelle machinery
Species: Glycine max
Database: MapMan bin assignment (MapMan store resource 533)
Identifier: 17.6
Parent bin: Protein biosynthesis
Child terms with annotated genes: Protein biosynthesis > organelle machinery > mitochondrial ribosome biogenesis (185); Protein biosynthesis > organelle machinery > plastidial ribosome biogenesis (136); Protein biosynthesis > organelle machinery > translation initiation (12); Protein biosynthesis > organelle machinery > translation elongation (20); Protein biosynthesis > organelle machinery > translation termination (13); Protein biosynthesis > organelle machinery > peptide deformylation (5)

Protein biosynthesis > organelle machinery > mitochondrial ribosome biogenesis (185):
afr34300.1, afr34301.1, afr34304.1, afr34307.1, afr34319.1, afr34323.1, afr34324.1, glyma.05g091900, glyma.06g081400, glyma.06g245600, glyma.07g002400, glyma.07g044000, glyma.07g149000, glyma.10g080600, glyma.11g211600, glyma.13g155300, glyma.13g274200, glyma.17g124200, glyma.17g178000, glyma.17g185500, glyma.18g116100, glyma.18g154300, glyma.18g300000, glyma.u020500, LOC100305504,
LOC100305569, LOC100305608, LOC100305630, LOC100305721, LOC100305861, LOC100305917, LOC100306156, LOC100306274, LOC100306361, LOC100306392, LOC100306418, LOC100306511, LOC100306633, LOC100306657, LOC100306695, LOC100499760, LOC100499790, LOC100499816, LOC100499851, LOC100499861, LOC100499962, LOC100500188, LOC100500208, LOC100500426, LOC100500532,
LOC100500533, LOC100526952, LOC100527012, LOC100527021, LOC100527168, LOC100527226, LOC100527264, LOC100527286, LOC100527387, LOC100527495, LOC100527812, LOC100527927, LOC100775333, LOC100775460, LOC100775496, LOC100775975, LOC100776061, LOC100777329, LOC100778112, LOC100778384, LOC100778582, LOC100778721, LOC100778783, LOC100779285, LOC100780480,
LOC100780900, LOC100780944, LOC100781947, LOC100782150, LOC100782387, LOC100782419, LOC100783046, LOC100784587, LOC100784680, LOC100785280, LOC100785615, LOC100786080, LOC100786212, LOC100786442, LOC100787337, LOC100787612, LOC100788481, LOC100788607, LOC100788686, LOC100788834, LOC100788973, LOC100789248, LOC100789294, LOC100789663, LOC100790626,
LOC100790810, LOC100790957, LOC100791748, LOC100792186, LOC100792247, LOC100792418, LOC100792566, LOC100793100, LOC100793641, LOC100793854, LOC100794017, LOC100794289, LOC100794355, LOC100794499, LOC100795096, LOC100796596, LOC100796918, LOC100797241, LOC100797694, LOC100798825, LOC100799648, LOC100799712, LOC100799927, LOC100800084, LOC100800404,
LOC100800532, LOC100801130, LOC100801257, LOC100801616, LOC100801933, LOC100801934, LOC100802599, LOC100802973, LOC100803292, LOC100803949, LOC100804069, LOC100804238, LOC100804262, LOC100804582, LOC100805298, LOC100805664, LOC100805847, LOC100806735, LOC100806854, LOC100807270, LOC100808101, LOC100808892, LOC100809143, LOC100809322, LOC100809432,
LOC100809877, LOC100809931, LOC100810728, LOC100810898, LOC100811038, LOC100811097, LOC100811303, LOC100812176, LOC100812583, LOC100813121, LOC100813371, LOC100813455, LOC100813518, LOC100814450, LOC100815857, LOC100816926, LOC100816970, LOC100817240, LOC100817304, LOC100817864, LOC100818301, LOC100818667, LOC100819312, LOC100819606, LOC100820545,
LOC100820548, LOC100820559, LOC100820600, LOC102663308, LOC102667101, LOC102667246, LOC102669664, LOC112998158, LOC113001441, RSP13

Protein biosynthesis > organelle machinery > plastidial ribosome biogenesis (136):
glyma.01g153400, glyma.02g002400, glyma.02g149400, glyma.03g153900, glyma.05g081000, glyma.05g094200, glyma.10g273900, glyma.12g232100, glyma.12g232200, glyma.13g000900, glyma.13g155300, glyma.13g155500, glyma.15g157200, glyma.15g238900, glyma.15g239000, glyma.16g088900, glyma.17g192300, glyma.18g193100, glyma.19g080000, glyma.20g051800, glyma.u009000, glyma.u009100, glyma.u011000, LOC100305469, LOC100305490,
LOC100305559, LOC100305649, LOC100305741, LOC100305975, LOC100305981, LOC100306183, LOC100306266, LOC100306286, LOC100306308, LOC100306424, LOC100306481, LOC100306643, LOC100499656, LOC100499659, LOC100499902, LOC100499959, LOC100500009, LOC100500072, LOC100500099, LOC100500279, LOC100500328, LOC100500355, LOC100500390, LOC100500408, LOC100500433,
LOC100526907, LOC100526953, LOC100527016, LOC100527134, LOC100527214, LOC100527233, LOC100527321, LOC100777605, LOC100778569, LOC100779016, LOC100779839, LOC100779891, LOC100780245, LOC100780994, LOC100781573, LOC100782305, LOC100782488, LOC100783058, LOC100783567, LOC100784201, LOC100784915, LOC100786192, LOC100787105, LOC100787277, LOC100789205,
LOC100790222, LOC100790380, LOC100791748, LOC100794144, LOC100795152, LOC100796145, LOC100800193, LOC100800454, LOC100801145, LOC100801236, LOC100801862, LOC100802392, LOC100802895, LOC100803243, LOC100803327, LOC100803701, LOC100804320, LOC100805197, LOC100805208, LOC100805709, LOC100805806, LOC100806905, LOC100808311, LOC100808549, LOC100809897,
LOC100810101, LOC100810511, LOC100811197, LOC100811697, LOC100812407, LOC100812464, LOC100812847, LOC100814232, LOC100815200, LOC100818896, LOC100819124, LOC100820232, LOC102661132, LOC121172637, LOC547945, p07134, p07135, p18663, q2pmm3, q2pmm4, rpl14, rpl16, rpl20, rpl32, rpl33,
rpl36, rps11, rps14, rps15, rps16, rps18, rps19, rps2, rps3, rps4, rps8

Protein biosynthesis > organelle machinery > translation initiation (12):
- LOC100798000 (methionyl-tRNA formyltransferase-like)
- LOC100780734 (translation initiation factor IF-3-like)
- LOC100778924 (translation initiation factor IF-2, chloroplastic)
- LOC100791411 (translation initiation factor IF3-4, chloroplastic)
- LOC100808433 (translation initiation factor IF3-1, mitochondrial)
- LOC100818840 (translation initiation factor IF-2, chloroplastic)
- INFA (translation initiation factor IF1)
- LOC100805978 (translation initiation factor IF-1, chloroplastic)
- LOC100306622 (translation initiation factor IF3-1, mitochondrial)
- LOC100790572 (translation initiation factor IF-2)
- LOC100781314 (translation initiation factor IF-2)
- LOC100499836 (uncharacterized LOC100499836)

Protein biosynthesis > organelle machinery > translation elongation (20):
LOC102667962, LOC100804285, LOC100798832, LOC100306051, LOC100776891, FUSA1, glyma.u016100, glyma.05g001300, LOC100805422, LOC100805960, TUFA, LOC100819808, LOC100500109, TUFB1, FUSA2, glyma.01g075400, glyma.15g102200, glyma.17g124500, LOC100797166, LOC100791600

Protein biosynthesis > organelle machinery > translation termination (13):
- LOC100783400 (ribosome-recycling factor)
- LOC100779313 (peptide chain release factor PrfB3, chloroplastic)
- LOC100794560 (ribosome-recycling factor, chloroplastic-like)
- glyma.19g220700
- LOC100775574 (peptide chain release factor PrfB1, chloroplastic)
- LOC100800412 (peptide chain release factor 1, mitochondrial)
- LOC100790007 (peptide chain release factor PrfB3, chloroplastic)
- LOC100805037 (peptide chain release factor APG3, chloroplastic)
- glyma.10g026900
- LOC100784358 (peptide chain release factor PrfB3, chloroplastic)
- LOC100797427 (peptide chain release factor PrfB2, chloroplastic)
- LOC100777225 (peptide chain release factor APG3, chloroplastic)
- LOC100814905 (putative ribosome-recycling factor)

Protein biosynthesis > organelle machinery > peptide deformylation (5):
glyma.10g136000, LOC100306710, LOC100500424, LOC100527799, LOC100784292
